# Lipoic acid metabolism - Roseimaritima ulvae
KEGG pathway rul00785
Organism: Roseimaritima ulvae (Prokaryotes > Bacteria > Planctomycetota > Roseimaritima)
Projected from a reference pathway through KEGG orthologs, so not all of it need apply to this organism.
Class: Metabolism > Metabolism of cofactors and vitamins

Pyruvate oxidation, pyruvate => acetyl-CoA (module M00307, complete in this genome):
Step 1: Pyruvate + Thiamin diphosphate => 2-(alpha-Hydroxyethyl)thiamine diphosphate. Pyruvate + Thiamin diphosphate <=> 2-(alpha-Hydroxyethyl)thiamine diphosphate + CO2 (R00014, EC 1.2.4.1). Catalysed by pyruvate dehydrogenase E1 component: aceE (UC8_20700).
Step 2: 2-(alpha-Hydroxyethyl)thiamine diphosphate + Enzyme N6-(lipoyl)lysine <=> [Dihydrolipoyllysine-residue acetyltransferase] S-acetyldihydrolipoyllysine + Thiamin diphosphate (R03270, EC 1.2.4.1). Catalysed by pyruvate dehydrogenase E1 component: aceE.
Step 3: [Dihydrolipoyllysine-residue acetyltransferase] S-acetyldihydrolipoyllysine => Acetyl-CoA + Enzyme N6-(dihydrolipoyl)lysine. Acetyl-CoA + Enzyme N6-(dihydrolipoyl)lysine <=> CoA + [Dihydrolipoyllysine-residue acetyltransferase] S-acetyldihydrolipoyllysine (R02569, EC 2.3.1.12). Catalysed by pyruvate dehydrogenase E2 component (dihydrolipoyllysine-residue acetyltransferase): pdhC (UC8_20690).
  Alternative to steps 1-3: Pyruvate => Acetyl-CoA. Pyruvate + CoA + NAD+ <=> Acetyl-CoA + CO2 + NADH + H+ (R00209, EC 1.2.1.104). Catalysed by pyruvate dehydrogenase E1 component: aceE; dihydrolipoyl dehydrogenase: lpdA (UC8_36490), lpd (UC8_19920); pyruvate dehydrogenase E2 component (dihydrolipoyllysine-residue acetyltransferase): pdhC.
Step 4: Enzyme N6-(dihydrolipoyl)lysine <=> Enzyme N6-(lipoyl)lysine. Enzyme N6-(dihydrolipoyl)lysine + NAD+ <=> Enzyme N6-(lipoyl)lysine + NADH + H+ (R07618, EC 1.8.1.4). Catalysed by dihydrolipoyl dehydrogenase: lpdA, lpd.

Glycine cleavage system (module M00621, complete in this genome):
Step 1: Glycine + Lipoylprotein <=> [Protein]-S8-aminomethyldihydrolipoyllysine + CO2 (R03425, EC 1.4.4.2). Catalysed by glycine cleavage system P protein (glycine dehydrogenase) subunit 1: gcvPA (UC8_49590); glycine cleavage system P protein (glycine dehydrogenase) subunit 2: gcvPB (UC8_49580).
Step 2: [Protein]-S8-aminomethyldihydrolipoyllysine + Tetrahydrofolate <=> Dihydrolipoylprotein + 5,10-Methylenetetrahydrofolate + Ammonia (R04125, EC 2.1.2.10). Catalysed by glycine cleavage system T protein (aminomethyltransferase): gcvT (UC8_49610).
Step 3: Dihydrolipoylprotein <=> Lipoylprotein. Dihydrolipoylprotein + NAD+ <=> Lipoylprotein + NADH + H+ (R03815, EC 1.8.1.4). Catalysed by dihydrolipoyl dehydrogenase: lpdA, lpd.
Step 4: From the substrate of step 2: Glycine + Tetrahydrofolate => Ammonia + 5,10-Methylenetetrahydrofolate. Glycine + Tetrahydrofolate + NAD+ <=> 5,10-Methylenetetrahydrofolate + Ammonia + CO2 + NADH + H+ (R01221, EC 1.4.1.27). Catalysed by glycine cleavage system P protein (glycine dehydrogenase) subunit 1: gcvPA; glycine cleavage system P protein (glycine dehydrogenase) subunit 2: gcvPB; dihydrolipoyl dehydrogenase: lpdA, lpd; glycine cleavage system T protein (aminomethyltransferase): gcvT; glycine cleavage system H protein: gcvH_1 (UC8_17840), gcvH_2 (UC8_49600).

Lipoic acid biosynthesis, plants and bacteria, octanoyl-ACP => dihydrolipoyl-E2/H (module M00881, partly present):
Step 1: Octanoyl-[acp] => [Lipoyl-carrier protein E2]-N6-octanoyl-L-lysine. Reaction R12427. No gene is listed for this step.
Step 2: [Lipoyl-carrier protein E2]-N6-octanoyl-L-lysine => Enzyme N6-(dihydrolipoyl)lysine. [Lipoyl-carrier protein E2]-N6-octanoyl-L-lysine + [Fe-S] cluster scaffold protein carrying a [4Fe-4S]2+ cluster + 2 S-Adenosyl-L-methionine + 2 Reduced [2Fe-2S] ferredoxin + 8 H+ <=> Enzyme N6-(dihydrolipoyl)lysine + [Fe-S] cluster scaffold protein + 2 Hydrogen sulfide + 4 Fe2+ + 2 L-Methionine + 2 5'-Deoxyadenosine + 2 Oxidized [2Fe-2S] ferredoxin (R12423, EC 2.8.1.8). Catalysed by lipoyl synthase: lipA (UC8_57110).
Step 3: From the substrate of step 1: Octanoyl-[acp] => [Glycine cleavage system H]-N6-octanoyl-L-lysine. Octanoyl-[acp] + Glycine cleavage system H <=> [Glycine cleavage system H]-N6-octanoyl-L-lysine + Acyl-carrier protein (R12428, EC 2.3.1.181). Catalysed by lipoyl(octanoyl) transferase: lipM (UC8_49570).
Step 4: [Glycine cleavage system H]-N6-octanoyl-L-lysine => Dihydrolipoylprotein. [Glycine cleavage system H]-N6-octanoyl-L-lysine + [Fe-S] cluster scaffold protein carrying a [4Fe-4S]2+ cluster + 2 S-Adenosyl-L-methionine + 2 Reduced [2Fe-2S] ferredoxin + 8 H+ <=> Dihydrolipoylprotein + [Fe-S] cluster scaffold protein + 2 Hydrogen sulfide + 4 Fe2+ + 2 L-Methionine + 2 5'-Deoxyadenosine + 2 Oxidized [2Fe-2S] ferredoxin (R12424, EC 2.8.1.8). Catalysed by lipoyl synthase: lipA.

Further reactions:
  2-Oxoglutarate + Thiamin diphosphate => 3-Carboxy-1-hydroxypropyl-ThPP. 2-Oxoglutarate + Thiamin diphosphate <=> 3-Carboxy-1-hydroxypropyl-ThPP + CO2 (R00621, EC 1.2.4.2). Catalysed by 2-oxoglutarate dehydrogenase E1 component: sucA (UC8_04990).
  3-Carboxy-1-hydroxypropyl-ThPP + Enzyme N6-(lipoyl)lysine <=> [Dihydrolipoyllysine-residue succinyltransferase] S-succinyldihydrolipoyllysine + Thiamin diphosphate (R03316, EC 1.2.4.2). Catalysed by 2-oxoglutarate dehydrogenase E1 component: sucA.
  [Dihydrolipoyllysine-residue succinyltransferase] S-glutaryldihydrolipoyllysine => Enzyme N6-(dihydrolipoyl)lysine + Glutaryl-CoA. Glutaryl-CoA + Enzyme N6-(dihydrolipoyl)lysine <=> CoA + [Dihydrolipoyllysine-residue succinyltransferase] S-glutaryldihydrolipoyllysine (R02571, EC 2.3.1.61). Catalysed by 2-oxoglutarate dehydrogenase E2 component (dihydrolipoamide succinyltransferase): sucB (UC8_02680).
  [Dihydrolipoyllysine-residue succinyltransferase] S-succinyldihydrolipoyllysine => Succinyl-CoA + Enzyme N6-(dihydrolipoyl)lysine. Succinyl-CoA + Enzyme N6-(dihydrolipoyl)lysine <=> CoA + [Dihydrolipoyllysine-residue succinyltransferase] S-succinyldihydrolipoyllysine (R02570, EC 2.3.1.61). Catalysed by 2-oxoglutarate dehydrogenase E2 component (dihydrolipoamide succinyltransferase): sucB.
  (R)-Lipoate => Lipoyl-AMP. ATP + (R)-Lipoate <=> Diphosphate + Lipoyl-AMP (R07770, EC 6.3.1.20). Catalysed by lipoate---protein ligase: lplA (UC8_56880).
  Octanoic acid => [Lipoyl-carrier protein E2]-N6-octanoyl-L-lysine. ATP + Octanoic acid + Lipoyl-carrier protein E2 <=> [Lipoyl-carrier protein E2]-N6-octanoyl-L-lysine + AMP + Diphosphate (R12429, EC 6.3.1.20). Catalysed by lipoate---protein ligase: lplA.
  (R)-Lipoate => Lipoylprotein. ATP + (R)-Lipoate + Glycine cleavage system H <=> Lipoylprotein + AMP + Diphosphate (R12433, EC 6.3.1.20). Catalysed by lipoate---protein ligase: lplA.
  Dihydrolipoate => Dihydrolipoyl-AMP. ATP + Dihydrolipoate <=> Dihydrolipoyl-AMP + Diphosphate (R12434). Catalysed by lipoate---protein ligase: lplA.
  (R)-Lipoate => Enzyme N6-(lipoyl)lysine. ATP + (R)-Lipoate + Lipoyl-carrier protein E2 <=> Enzyme N6-(lipoyl)lysine + AMP + Diphosphate (R12449, EC 6.3.1.20). Catalysed by lipoate---protein ligase: lplA.

Modules complete in this genome:
  Glycine cleavage system (M00621)
  Pyruvate oxidation, pyruvate => acetyl-CoA (M00307)
